Organism: Zostera marina
Source: MapMan bin assignment (PLAZA 5.0)

Genes assigned to this bin (1):
- Zosma01g37290

MapMan bin: Lipid metabolism > glycerolipid biosynthesis > phosphatidylethanolamine > mitochondrial phosphatidylserine decarboxylation pathway > membrane juxtaposition-dependent route > MICOS complex > component DGS1
Identifier: 5.2.4.3.2.1.3
Parent bin: Lipid metabolism > glycerolipid biosynthesis > phosphatidylethanolamine > mitochondrial phosphatidylserine decarboxylation pathway > membrane juxtaposition-dependent route > MICOS complex
